Organism: Xenopus tropicalis

Ligands in cell-cell communication lists:
postn: listed by ConnectomeDB2025; inferred from the human pair; PMID 36325910
reln: listed by ConnectomeDB2025; inferred from the human pair; PMID 36325910
tgfbi: listed by ConnectomeDB2025; inferred from the human pair; PMID 36325910
vwf: listed by ConnectomeDB2025; inferred from the human pair; PMID 30124466

Receptor: stab2